Pathway: Aminobenzoate degradation - Campylobacter hepaticus
KEGG pathway chw00627
Organism: Campylobacter hepaticus (Prokaryotes > Bacteria > Campylobacterota > Campylobacter)
Derived from the reference map by orthology, which does not show that the pathway is active here.
Only part of this genome's gene assignments is listed here.
Class: Metabolism > Xenobiotics biodegradation and metabolism

Reactions:
- Benzonitrile => Benzoate. Benzonitrile + 2 H2O <=> Benzoate + Ammonia (R05591, EC 3.5.5.1). Catalysed by nitrilase: A2J15_001685.
